Cytoskeleton organisation > microfilament network > actin polymerisation > formin actin filament elongation factor activities
Avicennia marina, MapMan bin assignment (PLAZA 5.0)

Identifier: 20.2.2.6
Parent bin: Cytoskeleton organisation > microfilament network > actin polymerisation
Child terms with annotated genes: Cytoskeleton organisation > microfilament network > actin polymerisation > formin actin filament elongation factor activities > group-I formin (14); Cytoskeleton organisation > microfilament network > actin polymerisation > formin actin filament elongation factor activities > group-II formin (5)

Cytoskeleton organisation > microfilament network > actin polymerisation > formin actin filament elongation factor activities > group-I formin (14):
- MSTRG.27976
- MSTRG.23678
- MSTRG.17954
- MSTRG.14409
- MSTRG.12293
- MSTRG.18509
- MSTRG.15169
- MSTRG.2822
- MSTRG.23073
- MSTRG.14158
- MSTRG.642
- MSTRG.3468
- MSTRG.7856
- MSTRG.4309

Cytoskeleton organisation > microfilament network > actin polymerisation > formin actin filament elongation factor activities > group-II formin (5):
- MSTRG.11369
- MSTRG.11766
- MSTRG.22997
- MSTRG.24717
- MSTRG.6122
